Organism: Oryza sativa ssp. indica
Source: MapMan bin assignment (PLAZA 5.0)

Genes assigned to this bin (1):
- OsR498G0408608400.01

MapMan bin: Redox homeostasis > glutathione-based redox regulation > glutathione S-transferase activities > class TCHQD glutathione S-transferase
Identifier: 10.3.3.6
Parent bin: Redox homeostasis > glutathione-based redox regulation > glutathione S-transferase activities
